Pathway: Nitrogen metabolism - Arcobacter acticola
KEGG pathway paco00910
Organism: Arcobacter acticola (Prokaryotes > Bacteria > Campylobacterota > Arcobacter)
The steps and any description are KEGG's general ones. This genome's genes are matched to them by orthology.
Class: Metabolism > Energy metabolism

Denitrification, nitrate => nitrogen (module M00529, complete in this genome):
Step 1: Nitrate <=> Nitrite. Nitrite + Acceptor + H2O <=> Nitrate + Reduced acceptor (R00798, EC 1.7.99.-). Catalysed by nitrate reductase (cytochrome): napA (AACT_0543); nitrate reductase (cytochrome), electron transfer subunit: napB (AACT_0540).
  Alternative to step 1: Nitrate => Nitrite. 2 Ferrocytochrome + Nitrate <=> 2 Ferricytochrome + Nitrite + H2O (R03071, EC 1.9.6.1). Catalysed by nitrate reductase (cytochrome): napA.
Step 2: Nitrite => Nitric oxide. Nitric oxide + H2O + Ferricytochrome c <=> Nitrite + Ferrocytochrome c + H+ (R00783, EC 1.7.2.1). Catalysed by nitrite reductase (NO-forming) / hydroxylamine reductase: AACT_0557. Alternatively: Nitric oxide + H2O + Oxidized azurin <=> Nitrite + Reduced azurin + H+ (R00785, EC 1.7.2.1). Catalysed by nitrite reductase (NO-forming) / hydroxylamine reductase: AACT_0557.
Step 3: Nitric oxide => Nitrous oxide. 2 Nitric oxide + 2 Ferrocytochrome c + 2 H+ <=> Nitrous oxide + 2 Ferricytochrome c + H2O (R00294, EC 1.7.2.5). Catalysed by nitric oxide reductase subunit C: AACT_0560; nitric oxide reductase subunit B: AACT_0559.
Step 4: Nitrous oxide => Nitrogen. Nitrogen + 2 Ferricytochrome c + H2O <=> Nitrous oxide + 2 Ferrocytochrome c + 2 H+ (R02804, EC 1.7.2.4). Catalysed by nitrous-oxide reductase: nosZ (AACT_2168).

Further reactions:
  Nitrogen => Ammonia. 16 ATP + Nitrogen + 8 Reduced ferredoxin + 8 H+ + 16 H2O <=> 16 Orthophosphate + 16 ADP + 8 Oxidized ferredoxin + 2 Ammonia + Hydrogen (R05185, EC 1.18.6.1). Catalysed by nitrogenase molybdenum-iron protein alpha chain: nifD (AACT_0025); nitrogenase iron protein NifH: nifH (AACT_0027); nitrogenase molybdenum-iron protein beta chain: nifK (AACT_0024).
  Nitrite => Ammonia. Ammonia + 2 H2O + 6 Oxidized ferredoxin <=> Nitrite + 6 Reduced ferredoxin + 6 H+ (R00790, EC 1.7.7.1). Catalysed by ferredoxin-nitrite reductase: AACT_0422.
  Ammonia => L-Glutamine. ATP + L-Glutamate + Ammonia <=> ADP + Orthophosphate + L-Glutamine (R00253, EC 6.3.1.2). Catalysed by glutamine synthetase: glnA (AACT_2549).
  L-Glutamate <=> Ammonia. L-Glutamate + NAD+ + H2O <=> 2-Oxoglutarate + Ammonia + NADH + H+ (R00243, EC 1.4.1.2). Catalysed by glutamate dehydrogenase: gdh2 (AACT_2080).
  L-Glutamate <=> Ammonia. L-Glutamate + NADP+ + H2O <=> 2-Oxoglutarate + Ammonia + NADPH + H+ (R00248, EC 1.4.1.13, 1.4.1.4). Catalysed by glutamate dehydrogenase (NADP+): gdhA (AACT_0464); glutamate synthase (NADPH) large chain: gltB (AACT_2380); glutamate synthase (NADPH) small chain: AACT_0078, gltD (AACT_2379).
  L-Glutamine => L-Glutamate. 2 L-Glutamate + NADP+ <=> L-Glutamine + 2-Oxoglutarate + NADPH + H+ (R00114, EC 1.4.1.13). Catalysed by glutamate synthase (NADPH) large chain: gltB; glutamate synthase (NADPH) small chain: AACT_0078, gltD.
  CO2 => HCO3-. HCO3- + H+ <=> CO2 + H2O (R10092, EC 4.2.1.1). Catalysed by carbonic anhydrase: canB (AACT_0431); carbonic anhydrase: cah (AACT_0834); carbonic anhydrase: AACT_1456.
  Hydroxylamine => Ammonia. Ammonia + NAD+ + H2O <=> Hydroxylamine + NADH + H+ (R00143, EC 1.7.99.1). Catalysed by nitrite reductase (NO-forming) / hydroxylamine reductase: AACT_0557.
  2-Nitropropane => Nitrite. Ethylnitronate + Oxygen + Reduced FMN <=> Acetaldehyde + Nitrite + FMN + H2O (R00025, EC 1.13.12.16). Catalysed by nitronate monooxygenase: npd (AACT_0918).

Modules complete in this genome:
  Denitrification, nitrate => nitrogen (M00529)
  Nitrogen fixation, nitrogen => ammonia (M00175)
